Gluconeogenesis in Legionella adelaidensis

Class: Carbohydrate biosynthesis. Proteins placed by automatic annotation (unreviewed entries).

Member: pyruvate, water dikinase (EC 2.7.9.2). Genes: ppsA (Lade_0678, A0A0W0R4K6)
  pyruvate + ATP + H2O = phosphoenolpyruvate + AMP + phosphate + 2 H(+) [RHEA:11364]
Member: glucose-6-phosphate isomerase (EC 5.3.1.9). Genes: pgi (Lade_0717, A0A0W0R4S3)
  alpha-D-glucose 6-phosphate = beta-D-fructose 6-phosphate [RHEA:11816]
Member: triose-phosphate isomerase (EC 5.3.1.1). Genes: tpi (Lade_1865, A0A0W0R0T1)
  D-glyceraldehyde 3-phosphate = dihydroxyacetone phosphate [RHEA:18585]
